A KEGG organism pathway
Organism: Klebsiella michiganensis E718 (Prokaryotes > Bacteria > Enterobacteria > Klebsiella)
Genes are placed on KEGG's reference pathway by orthology. The organism may not use every step.

[Reaction sequence 1]
1) D-Glyceraldehyde 3-phosphate + Pyruvate <=> 1-Deoxy-D-xylulose 5-phosphate. Pyruvate + D-Glyceraldehyde 3-phosphate <=> 1-Deoxy-D-xylulose 5-phosphate + CO2 (R05636, EC 2.2.1.7). Catalysed by 1-deoxy-D-xylulose-5-phosphate synthase: A225_1251.
2) 1-Deoxy-D-xylulose 5-phosphate => 2-C-Methyl-D-erythritol 4-phosphate. 2-C-Methyl-D-erythritol 4-phosphate + NADP+ <=> 1-Deoxy-D-xylulose 5-phosphate + NADPH + H+ (R05688, EC 1.1.1.267). Catalysed by 1-deoxy-D-xylulose-5-phosphate reductoisomerase: A225_1002.
3) 2-C-Methyl-D-erythritol 4-phosphate => 4-(Cytidine 5'-diphospho)-2-C-methyl-D-erythritol. 2-C-Methyl-D-erythritol 4-phosphate + CTP <=> 4-(Cytidine 5'-diphospho)-2-C-methyl-D-erythritol + Diphosphate (R05633, EC 2.7.7.60). Catalysed by 2-C-methyl-D-erythritol 4-phosphate cytidylyltransferase: A225_4663.
4) 4-(Cytidine 5'-diphospho)-2-C-methyl-D-erythritol => 2-Phospho-4-(cytidine 5'-diphospho)-2-C-methyl-D-erythritol. 4-(Cytidine 5'-diphospho)-2-C-methyl-D-erythritol + ATP <=> 2-Phospho-4-(cytidine 5'-diphospho)-2-C-methyl-D-erythritol + ADP (R05634, EC 2.7.1.148). Catalysed by 4-diphosphocytidyl-2-C-methyl-D-erythritol kinase: A225_3528.
5) 2-Phospho-4-(cytidine 5'-diphospho)-2-C-methyl-D-erythritol => 2-C-Methyl-D-erythritol 2,4-cyclodiphosphate. 2-Phospho-4-(cytidine 5'-diphospho)-2-C-methyl-D-erythritol <=> 2-C-Methyl-D-erythritol 2,4-cyclodiphosphate + CMP (R05637, EC 4.6.1.12). Catalysed by 2-C-methyl-D-erythritol 2,4-cyclodiphosphate synthase: A225_4662.
6) 2-C-Methyl-D-erythritol 2,4-cyclodiphosphate => 1-Hydroxy-2-methyl-2-butenyl 4-diphosphate. 2-C-Methyl-D-erythritol 2,4-cyclodiphosphate + 2 Reduced ferredoxin <=> 1-Hydroxy-2-methyl-2-butenyl 4-diphosphate + H2O + 2 Oxidized ferredoxin (R08689, EC 1.17.7.1). Catalysed by (E)-4-hydroxy-3-methylbut-2-enyl-diphosphate synthase: A225_4370. Alternatively: 1-Hydroxy-2-methyl-2-butenyl 4-diphosphate + H2O + Oxidized flavodoxin <=> 2-C-Methyl-D-erythritol 2,4-cyclodiphosphate + Reduced flavodoxin (R10859, EC 1.17.7.3). Catalysed by (E)-4-hydroxy-3-methylbut-2-enyl-diphosphate synthase: A225_4370.
7) 1-Hydroxy-2-methyl-2-butenyl 4-diphosphate => Isopentenyl diphosphate. 1-Hydroxy-2-methyl-2-butenyl 4-diphosphate + 2 Reduced ferredoxin + 2 H+ <=> Isopentenyl diphosphate + 2 Oxidized ferredoxin + H2O (R05884, EC 1.17.7.4). Catalysed by 4-hydroxy-3-methylbut-2-en-1-yl diphosphate reductase: A225_0815.
8) Isopentenyl diphosphate <=> Dimethylallyl diphosphate (R01123, EC 5.3.3.2). Catalysed by isopentenyl-diphosphate Delta-isomerase: A225_4911.

[Reaction sequence 2 (genes listed for only part of it)]
1) Dimethylallyl diphosphate + Isopentenyl diphosphate => Geranyl diphosphate. Dimethylallyl diphosphate + Isopentenyl diphosphate <=> Diphosphate + Geranyl diphosphate (R01658, EC 2.5.1.1). Catalysed by farnesyl diphosphate synthase: A225_1252.
2) Geranyl diphosphate + Isopentenyl diphosphate => trans,trans-Farnesyl diphosphate. Geranyl diphosphate + Isopentenyl diphosphate <=> Diphosphate + trans,trans-Farnesyl diphosphate (R02003, EC 2.5.1.10). Catalysed by farnesyl diphosphate synthase: A225_1252.
3) trans,trans-Farnesyl diphosphate + Isopentenyl diphosphate => Geranylgeranyl diphosphate. Reaction R02061. No gene is listed for this step.

[Further reactions]
- Acetyl-CoA <=> Acetoacetyl-CoA. 2 Acetyl-CoA <=> CoA + Acetoacetyl-CoA (R00238, EC 2.3.1.9). Catalysed by acetyl-CoA C-acetyltransferase: A225_4827, A225_4874.
- trans-Anhydromevalonate 5-phosphate => Isopentenyl phosphate. trans-Anhydromevalonate 5-phosphate <=> Isopentenyl phosphate + CO2 (R12895, EC 4.1.1.126). Catalysed by flavin prenyltransferase: A225_4211, A225_4651, A225_4909.
- 1-Hydroxy-2-methyl-2-butenyl 4-diphosphate => Dimethylallyl diphosphate. Dimethylallyl diphosphate + 2 Oxidized ferredoxin + H2O <=> 1-Hydroxy-2-methyl-2-butenyl 4-diphosphate + 2 Reduced ferredoxin + 2 H+ (R08210, EC 1.17.7.4). Catalysed by 4-hydroxy-3-methylbut-2-en-1-yl diphosphate reductase: A225_0815.
- trans,trans-Farnesyl diphosphate => di-trans,poly-cis-Undecaprenyl diphosphate. trans,trans-Farnesyl diphosphate + 8 Isopentenyl diphosphate <=> di-trans,poly-cis-Undecaprenyl diphosphate + 8 Diphosphate (R06447, EC 2.5.1.31). Catalysed by undecaprenyl diphosphate synthase: A225_1003.
- trans,trans-Farnesyl diphosphate => all-trans-Octaprenyl diphosphate. trans,trans-Farnesyl diphosphate + 5 Isopentenyl diphosphate <=> all-trans-Octaprenyl diphosphate + 5 Diphosphate (R09248, EC 2.5.1.90). Catalysed by octaprenyl-diphosphate synthase: A225_5205.

[Compounds on the reference map, across all species]
Pyruvate; Acetyl-CoA; D-Glyceraldehyde 3-phosphate; Isopentenyl diphosphate; Dimethylallyl diphosphate; Acetoacetyl-CoA; Geranyl diphosphate; Geranylgeranyl diphosphate; (S)-3-Hydroxy-3-methylglutaryl-CoA; (R)-Mevalonate; trans,trans-Farnesyl diphosphate; (R)-5-Phosphomevalonate; (2E,6E)-Farnesol; (R)-5-Diphosphomevalonate; all-trans-Hexaprenyl diphosphate; cis-1,4-Polyisoprene; 2-trans,6-trans-Farnesal; all-trans-Nonaprenyl diphosphate; all-trans-Octaprenyl diphosphate; all-trans-Heptaprenyl diphosphate; Protein C-terminal S-farnesyl-L-cysteine; di-trans,poly-cis-Undecaprenyl diphosphate; Protein C-terminal S-farnesyl-L-cysteine methyl ester; Phytyl diphosphate; ditrans,polycis-Polyprenyl diphosphate; Polyprenol; 2-C-Methyl-D-erythritol 4-phosphate; 4-(Cytidine 5'-diphospho)-2-C-methyl-D-erythritol; 2-Phospho-4-(cytidine 5'-diphospho)-2-C-methyl-D-erythritol; 1-Deoxy-D-xylulose 5-phosphate; 2-C-Methyl-D-erythritol 2,4-cyclodiphosphate; 1-Hydroxy-2-methyl-2-butenyl 4-diphosphate; Isoprene; 2-cis,6-trans-Farnesyl diphosphate; all-trans-Decaprenyl diphosphate; trans,octacis-Decaprenyl diphosphate; Farnesylcysteine; 2-cis,6-cis-Farnesyl diphosphate; tritrans,heptacis-Undecaprenyl diphosphate; trans,polycis-Polyprenyl diphosphate; S-Farnesyl protein; trans,trans-Farnesyl phosphate; Isopentenyl phosphate; (R)-Mevalonate 3-phosphate; (R)-Mevalonate 3,5-bisphosphate; trans-Anhydromevalonate 5-phosphate

Name of this pathway: Terpenoid backbone biosynthesis - Klebsiella michiganensis E718
KEGG pathway koe00900
Class: Metabolism > Metabolism of terpenoids and polyketides

Terpenoids, also known as isoprenoids, are a large class of natural products consisting of isoprene (C5) units. There are two biosynthetic pathways, the mevalonate pathway and the non-mevalonate pathway or the MEP/DOXP pathway, for the terpenoid building blocks: isopentenyl diphosphate (IPP) and dimethylallyl diphosphate (DMAPP). The action of prenyltransferases then generates higher-order building blocks: geranyl diphosphate (GPP), farsenyl diphosphate (FPP), and geranylgeranyl diphosphate (GGPP), which are the precursors of monoterpenoids (C10), sesquiterpenoids (C15), and diterpenoids (C20), respectively. Condensation of these building blocks gives rise to the precursors of sterols (C30) and carotenoids (C40). The MEP/DOXP pathway is absent in higher animals and fungi, but in green plants the MEP/DOXP and mevalonate pathways co-exist in separate cellular compartments. The MEP/DOXP pathway, operating in the plastids, is responsible for the formation of essential oil monoterpenes and linalyl acetate, some sesquiterpenes, diterpenes, and carotenoids and phytol. The mevalonate pathway, operating in the cytosol, gives rise to triterpenes, sterols, and most sesquiterpenes.

[Modules complete in this genome]
- C10-C20 isoprenoid biosynthesis, bacteria (M00364)
- C5 isoprenoid biosynthesis, non-mevalonate pathway (M00096)

[Related pathways]
- Glycolysis / Gluconeogenesis; Ubiquinone and other terpenoid-quinone biosynthesis; Cysteine and methionine metabolism
